One subsystem of Roseitalea-porphyridii (paromita98/RECONSTRUCTION-OF-GENOME-SCALE-METABOLIC-MODEL), a genome-scale metabolic model of Roseitalea porphyridii: 5 reactions and 1 gene.

- NAD + D-Mannitol <=> H+ + NADH + D-Fructose in the cytosol. D-Mannitol:NAD+ 2-oxidoreductase (EC 1.1.1.67), encoded by NZ_CP036532_1_2355869_2354457.
- ATP + D-Fructose => H+ + ADP + D-fructose-6-phosphate in the cytosol. ATP:D-fructose 6-phosphotransferase (EC 2.7.1.4), no gene assigned.
- ATP + D-Fructose => H+ + ADP + 6-O-phosphonato-beta-D-fructofuranose in the cytosol. ATP:D-fructose 6-phosphotransferase (EC 2.7.1.4), no gene assigned.
- NAD + D-mannitol-1-phosphate <=> H+ + NADH + 6-O-phosphonato-beta-D-fructofuranose in the cytosol. D-Mannitol-1-phosphate:NAD+ 5-oxidoreductase (EC 1.1.1.140), no gene assigned.
- ATP + FRUCTOSE => H+ + ADP + 6-O-phosphonato-beta-D-fructofuranose in the cytosol. ATP:D-fructose 6-phosphotransferase (EC 2.7.1.4), no gene assigned.

Subsystem: mannitol cycle